Porphyrin metabolism - Ehrlichia ruminantium Welgevonden (France)
KEGG pathway erw00860
Organism: Ehrlichia ruminantium Welgevonden (France) (Prokaryotes > Bacteria > Alphaproteobacteria > Ehrlichia)
Projected from a reference pathway through KEGG orthologs, so not all of it need apply to this organism.
Class: Metabolism > Metabolism of cofactors and vitamins

Porphyrins are a group of chemical compounds with the backbone ring structure consisting of four linked pyrrole units. Metal complexes of porphyrins, as well as those of corrinoids with the one-carbon shorter ring structure, play important biological roles. They include iron-containing heme, magnesium-containing chlorophyll, nickel-containing coenzyme F430 and cobalt-containing cobamide (such as vitamin B12 coenzyme) as shown in this map.

## Heme biosynthesis, plants and bacteria, glutamate => heme (module M00121, partly present)
1) L-Glutamate => L-Glutamyl-tRNA(Glu). tRNA(Glu) + L-Glutamate + ATP <=> L-Glutamyl-tRNA(Glu) + Diphosphate + AMP (R05578, EC 6.1.1.17). Catalysed by glutamyl-tRNA synthetase: gltX2 (ERWE_CDS_04490), gltX1 (ERWE_CDS_08020).
2) L-Glutamyl-tRNA(Glu) => (S)-4-Amino-5-oxopentanoate. Reaction R04109. No gene is listed for this step.
3) (S)-4-Amino-5-oxopentanoate => 5-Aminolevulinate. Reaction R02272. No gene is listed for this step.
4) 5-Aminolevulinate => Porphobilinogen. 2 5-Aminolevulinate <=> Porphobilinogen + 2 H2O (R00036, EC 4.2.1.24). Catalysed by porphobilinogen synthase: hemB (ERWE_CDS_02770).
5) Porphobilinogen => Hydroxymethylbilane. 4 Porphobilinogen + H2O <=> Hydroxymethylbilane + 4 Ammonia (R00084, EC 2.5.1.61). Catalysed by hydroxymethylbilane synthase: hemC (ERWE_CDS_03800).
6) Hydroxymethylbilane => Uroporphyrinogen III. Hydroxymethylbilane <=> Uroporphyrinogen III + H2O (R03165, EC 4.2.1.75). Catalysed by uroporphyrinogen-III synthase: ERWE_CDS_05640.
7) Uroporphyrinogen III => Coproporphyrinogen III. Uroporphyrinogen III <=> Coproporphyrinogen III + 4 CO2 (R03197, EC 4.1.1.37). Catalysed by uroporphyrinogen decarboxylase: hemE (ERWE_CDS_00050).
8) Coproporphyrinogen III => Protoporphyrinogen IX. Coproporphyrinogen III + Oxygen <=> Protoporphyrinogen IX + 2 CO2 + 2 H2O (R03220, EC 1.3.3.3). Catalysed by coproporphyrinogen III oxidase: hemF (ERWE_CDS_04770).
9) Protoporphyrinogen IX => Protoporphyrin. Protoporphyrinogen IX + 3 Acceptor <=> Protoporphyrin + 3 Reduced acceptor (R12605, EC 1.3.99.-). Catalysed by protoporphyrinogen IX oxidase: ERWE_CDS_00940.
10) Protoporphyrin => Heme. Protoporphyrin + Fe2+ <=> Heme + 2 H+ (R00310, EC 4.98.1.1). Catalysed by protoporphyrin/coproporphyrin ferrochelatase: hemH (ERWE_CDS_06490).

## Further reactions
Coproporphyrin III => Fe-coproporphyrin III. Fe-coproporphyrin III + 2 H+ <=> Coproporphyrin III + Fe2+ (R11329, EC 4.99.1.9). Catalysed by protoporphyrin/coproporphyrin ferrochelatase: hemH.
Glycine => 5-Aminolevulinate. Succinyl-CoA + Glycine <=> 5-Aminolevulinate + CoA + CO2 (R00830, EC 2.3.1.37). Catalysed by 5-aminolevulinate synthase: hemA (ERWE_CDS_00540).
Uroporphyrinogen I => Coproporphyrinogen I. Uroporphyrinogen I <=> Coproporphyrinogen I + 4 CO2 (R04972, EC 4.1.1.37). Catalysed by uroporphyrinogen decarboxylase: hemE.
Heme => Heme O. Heme + H2O + trans,trans-Farnesyl diphosphate <=> Heme O + Diphosphate (R07411, EC 2.5.1.141). Catalysed by heme o synthase: ctaB (ERWE_CDS_08190).
Heme O => Heme A. Heme O + H2O + 2 Acceptor <=> Heme A + 2 Reduced acceptor (R07412, EC 1.17.99.9). Catalysed by heme a synthase: coxW (ERWE_CDS_07390).
